Organism: Capnocytophaga endodontalis. Proteins placed by automatic annotation (unreviewed entries).

Sub-pathway: L-homoserine from L-aspartate
Step 1 of 3: aspartate kinase (EC 2.7.2.4). Genes: CBG49_13240 (A0A1Z4BRX5)
  L-aspartate + ATP = 4-phospho-L-aspartate + ADP [RHEA:23776]
Step 1 of 3: aspartate kinase (EC 2.7.2.4); homoserine dehydrogenase (EC 1.1.1.3). Genes: CBG49_14350 (A0A1Z4BSE6)
  L-aspartate + ATP = 4-phospho-L-aspartate + ADP [RHEA:23776]
  L-homoserine + NAD(+) = L-aspartate 4-semialdehyde + NADH + H(+) [RHEA:15757]
  L-homoserine + NADP(+) = L-aspartate 4-semialdehyde + NADPH + H(+) [RHEA:15761]
Step 2 of 3: aspartate-semialdehyde dehydrogenase (EC 1.2.1.11). Genes: asd (CBG49_00020, A0A1Z4BJY3)
  L-aspartate 4-semialdehyde + phosphate + NADP(+) = 4-phospho-L-aspartate + NADPH + H(+) [RHEA:24284]

Sub-pathway: L-methionine from L-homocysteine (MetE route)
Step 1 of 1: 5-methyltetrahydropteroyltriglutamate--homocysteine S-methyltransferase (EC 2.1.1.14). Genes: metE (CBG49_12965, A0A1Z4BRP6)
  5-methyltetrahydropteroyltri-L-glutamate + L-homocysteine = tetrahydropteroyltri-L-glutamate + L-methionine [RHEA:21196]

Pathway: L-methionine biosynthesis via de novo pathway (amino-acid biosynthesis) in Capnocytophaga endodontalis.
